Pathway: Lipoic acid metabolism - Streptococcus parasuis
KEGG pathway spab00785
Organism: Streptococcus parasuis (Prokaryotes > Bacteria > Bacilli > Streptococcus)
Projected from a reference pathway through KEGG orthologs, so not all of it need apply to this organism.
Class: Metabolism > Metabolism of cofactors and vitamins

## Pyruvate oxidation, pyruvate => acetyl-CoA (module M00307, complete in this genome)
(1) Pyruvate + Thiamin diphosphate => 2-(alpha-Hydroxyethyl)thiamine diphosphate. Pyruvate + Thiamin diphosphate <=> 2-(alpha-Hydroxyethyl)thiamine diphosphate + CO2 (R00014, EC 1.2.4.1). Catalysed by pyruvate dehydrogenase E1 component subunit alpha: KQ224_04505; pyruvate dehydrogenase E1 component subunit beta: KQ224_04500.
(2) 2-(alpha-Hydroxyethyl)thiamine diphosphate + Enzyme N6-(lipoyl)lysine <=> [Dihydrolipoyllysine-residue acetyltransferase] S-acetyldihydrolipoyllysine + Thiamin diphosphate (R03270, EC 1.2.4.1). Catalysed by pyruvate dehydrogenase E1 component subunit alpha: KQ224_04505; pyruvate dehydrogenase E1 component subunit beta: KQ224_04500.
(3) [Dihydrolipoyllysine-residue acetyltransferase] S-acetyldihydrolipoyllysine => Acetyl-CoA + Enzyme N6-(dihydrolipoyl)lysine. Acetyl-CoA + Enzyme N6-(dihydrolipoyl)lysine <=> CoA + [Dihydrolipoyllysine-residue acetyltransferase] S-acetyldihydrolipoyllysine (R02569, EC 2.3.1.12). Catalysed by pyruvate dehydrogenase E2 component (dihydrolipoyllysine-residue acetyltransferase): KQ224_04495.
  Alternative to steps 1-3: Pyruvate => Acetyl-CoA. Pyruvate + CoA + NAD+ <=> Acetyl-CoA + CO2 + NADH + H+ (R00209, EC 1.2.1.104). Catalysed by pyruvate dehydrogenase E1 component subunit alpha: KQ224_04505; pyruvate dehydrogenase E1 component subunit beta: KQ224_04500; dihydrolipoyl dehydrogenase: lpdA (KQ224_04490); pyruvate dehydrogenase E2 component (dihydrolipoyllysine-residue acetyltransferase): KQ224_04495.
(4) Enzyme N6-(dihydrolipoyl)lysine <=> Enzyme N6-(lipoyl)lysine. Enzyme N6-(dihydrolipoyl)lysine + NAD+ <=> Enzyme N6-(lipoyl)lysine + NADH + H+ (R07618, EC 1.8.1.4). Catalysed by dihydrolipoyl dehydrogenase: lpdA.

## Further reactions
  Dihydrolipoylprotein <=> Lipoylprotein. Dihydrolipoylprotein + NAD+ <=> Lipoylprotein + NADH + H+ (R03815, EC 1.8.1.4). Catalysed by dihydrolipoyl dehydrogenase: lpdA.
  (R)-Lipoate => Lipoyl-AMP. ATP + (R)-Lipoate <=> Diphosphate + Lipoyl-AMP (R07770, EC 6.3.1.20). Catalysed by lipoate---protein ligase: KQ224_04435.
  Octanoic acid => [Lipoyl-carrier protein E2]-N6-octanoyl-L-lysine. ATP + Octanoic acid + Lipoyl-carrier protein E2 <=> [Lipoyl-carrier protein E2]-N6-octanoyl-L-lysine + AMP + Diphosphate (R12429, EC 6.3.1.20). Catalysed by lipoate---protein ligase: KQ224_04435.
  (R)-Lipoate => Lipoylprotein. ATP + (R)-Lipoate + Glycine cleavage system H <=> Lipoylprotein + AMP + Diphosphate (R12433, EC 6.3.1.20). Catalysed by lipoate---protein ligase: KQ224_04435.
  Dihydrolipoate => Dihydrolipoyl-AMP. ATP + Dihydrolipoate <=> Dihydrolipoyl-AMP + Diphosphate (R12434). Catalysed by lipoate---protein ligase: KQ224_04435.
  (R)-Lipoate => Enzyme N6-(lipoyl)lysine. ATP + (R)-Lipoate + Lipoyl-carrier protein E2 <=> Enzyme N6-(lipoyl)lysine + AMP + Diphosphate (R12449, EC 6.3.1.20). Catalysed by lipoate---protein ligase: KQ224_04435.

## Modules complete in this genome
  Pyruvate oxidation, pyruvate => acetyl-CoA (M00307)
